# RNA processing > organelle machinery > RNA modification > C-to-U RNA editing > PPR-type RNA editing factor activities > RNA editing factor (MEF29)

Organism: Cucumis sativus L.
Source: MapMan bin assignment (PLAZA 5.0)

Genes assigned to this bin (1):
- CsaV3_2G009190

Identifier: 16.11.3.3.4.22
Parent bin: RNA processing > organelle machinery > RNA modification > C-to-U RNA editing > PPR-type RNA editing factor activities
